IMP biosynthesis via salvage pathway in Nocardia mangyaensis

Class: Purine metabolism. Proteins placed by automatic annotation (unreviewed entries).

Sub-pathway: IMP from hypoxanthine
Step 1 of 1: hypoxanthine phosphoribosyltransferase (EC 2.4.2.8). Genes: BOX37_01780 (A0A1J0VLL0)
  GMP + diphosphate = guanine + 5-phospho-alpha-D-ribose 1-diphosphate [RHEA:25424]
  IMP + diphosphate = hypoxanthine + 5-phospho-alpha-D-ribose 1-diphosphate [RHEA:17973]
